# Tryptophan metabolism - Leeuwenhoekiella obamensis FRT2
KEGG pathway lom00380
Organism: Leeuwenhoekiella obamensis FRT2
The steps and any description are KEGG's general ones. This genome's genes are matched to them by orthology.
Only part of this genome's gene assignments is listed here.
Class: Metabolism > Amino acid metabolism

## Reactions
  2-Oxoadipate => Glutaryl-CoA. 2-Oxoadipate + CoA + NAD+ <=> Glutaryl-CoA + CO2 + NADH + H+ (R01933, EC 1.2.1.-). Catalysed by dihydrolipoyl dehydrogenase: lpdA_1 (FRT2_14490), lpdA_2 (FRT2_15880).
